Glutathione metabolism in Pongo abelii

Class: Sulfur metabolism. Proteins placed by automatic annotation (unreviewed entries).

Member: glutathione gamma-glutamate hydrolase (EC 3.4.19.13); gamma-glutamyltransferase (EC 2.3.2.2). Genes: GGT1 (H2P3V1)
  glutathione + H2O = L-cysteinylglycine + L-glutamate [RHEA:28807]
  an N-terminal (5-L-glutamyl)-[peptide] + an alpha-amino acid = 5-L-glutamyl amino acid + an N-terminal L-alpha-aminoacyl-[peptide] [RHEA:23904]
  an S-substituted glutathione + H2O = an S-substituted L-cysteinylglycine + L-glutamate [RHEA:59468]
Member: glutathione gamma-glutamate hydrolase (EC 3.4.19.13); gamma-glutamyltransferase (EC 2.3.2.2); leukotriene-C4 hydrolase (EC 3.4.19.14). Genes: LOC100441042 (H2P3U1)
  glutathione + H2O = L-cysteinylglycine + L-glutamate [RHEA:28807]
  an N-terminal (5-L-glutamyl)-[peptide] + an alpha-amino acid = 5-L-glutamyl amino acid + an N-terminal L-alpha-aminoacyl-[peptide] [RHEA:23904]
  an S-substituted glutathione + H2O = an S-substituted L-cysteinylglycine + L-glutamate [RHEA:59468]
  leukotriene C4 + H2O = leukotriene D4 + L-glutamate [RHEA:31563]
  S-[(2E,6E,10E)-geranylgeranyl]-L-glutathione + H2O = S-[(2E,6E,10E)-geranylgeranyl]-L-cysteinylglycine + L-glutamate [RHEA:65120]
Member: glutathione gamma-glutamate hydrolase (EC 3.4.19.13); gamma-glutamyltransferase (EC 2.3.2.2). Genes: GGT7 (H2P1Q5)
  an S-substituted glutathione + H2O = an S-substituted L-cysteinylglycine + L-glutamate [RHEA:59468]
  an N-terminal (5-L-glutamyl)-[peptide] + an alpha-amino acid = 5-L-glutamyl amino acid + an N-terminal L-alpha-aminoacyl-[peptide] [RHEA:23904]
  glutathione + H2O = L-cysteinylglycine + L-glutamate [RHEA:28807]
Member: glutathione gamma-glutamate hydrolase (EC 3.4.19.13); gamma-glutamyltransferase (EC 2.3.2.2); leukotriene-C4 hydrolase (EC 3.4.19.14). Genes: LOC100441042 (A0A2J8XRK5)
  an S-substituted glutathione + H2O = an S-substituted L-cysteinylglycine + L-glutamate [RHEA:59468]
  glutathione + H2O = L-cysteinylglycine + L-glutamate [RHEA:28807]
  an N-terminal (5-L-glutamyl)-[peptide] + an alpha-amino acid = 5-L-glutamyl amino acid + an N-terminal L-alpha-aminoacyl-[peptide] [RHEA:23904]
  leukotriene C4 + H2O = leukotriene D4 + L-glutamate [RHEA:31563]
  S-[(2E,6E,10E)-geranylgeranyl]-L-glutathione + H2O = S-[(2E,6E,10E)-geranylgeranyl]-L-cysteinylglycine + L-glutamate [RHEA:65120]
